7-cyano-7-deazaguanine biosynthesis in Ruegeria intermedia

Class: Purine metabolism. Proteins placed by automatic annotation (unreviewed entries).

Member: 6-carboxytetrahydropterin synthase (EC 4.1.2.50). Genes: SAMN05444279_12911 (A0A1M5AWQ1)
  7,8-dihydroneopterin 3'-triphosphate + H2O = 6-carboxy-5,6,7,8-tetrahydropterin + triphosphate + acetaldehyde + 2 H(+) [RHEA:27966]
Member: 7-carboxy-7-deazaguanine synthase (EC 4.3.99.3). Genes: queE (SAMN05444279_12910, A0A1M5AW76)
  6-carboxy-5,6,7,8-tetrahydropterin + H(+) = 7-carboxy-7-carbaguanine + NH4(+) [RHEA:27974]
Member: 7-cyano-7-deazaguanine synthase (EC 6.3.4.20). Genes: queC (SAMN05444279_12912, A0A1M5AW92)
  7-carboxy-7-carbaguanine + NH4(+) + 2 ATP = 7-cyano-7-carbaguanine + 2 AMP + 2 diphosphate + 2 H(+) [RHEA:27982]
